Aminoacyl-tRNA synthetases in Halothece sp. PCC 7418

Genome GCF_000317635.1 (Cyanobacteriota); 23 of 26 orthologous groups present.

- AlaS, Alanyl-tRNA synthetase (COG0013; EC 6.1.1.7): PCC7418_RS01730 (WP_015224452.1, 876 aa)
- AsnS, Aspartyl/asparaginyl-tRNA synthetase (COG0017; EC 6.1.1.22): PCC7418_RS05900 (WP_015225265.1, 462 aa)
- ArgS, Arginyl-tRNA synthetase (COG0018; EC 6.1.1.19): PCC7418_RS16995 (WP_015227423.1, 584 aa)
- AspS, Aspartyl-tRNA synthetase (COG0173; EC 6.1.1.12): PCC7418_RS05645 (WP_015225213.1, 596 aa)
- CysS, Cysteinyl-tRNA synthetase (COG0215; EC 6.1.1.16): PCC7418_RS15335 (WP_015227103.1, 484 aa)
- GatA, Asp-tRNAAsn/Glu-tRNAGln amidotransferase A subunit or related amidase (COG0154; EC 6.3.5.7): PCC7418_RS01935 (WP_041596117.1, 464 aa), PCC7418_RS16845 (WP_015227394.1, 486 aa)
- GatB, Asp-tRNAAsn/Glu-tRNAGln amidotransferase B subunit (COG0064): PCC7418_RS16080 (WP_015227247.1, 495 aa)
- GatC, Asp-tRNAAsn/Glu-tRNAGln amidotransferase C subunit (COG0721): PCC7418_RS10595 (WP_015226175.1, 97 aa)
- GlyS, Glycyl-tRNA synthetase beta subunit (COG0751; EC 6.1.1.14): PCC7418_RS11585 (WP_015226373.1, 717 aa)
- GlyQ, Glycyl-tRNA synthetase alpha subunit (COG0752; EC 6.1.1.14): PCC7418_RS04275 (WP_015224944.1, 299 aa)
- HisS, Histidyl-tRNA synthetase (COG0124; EC 6.1.1.21): PCC7418_RS09680 (WP_015225994.1, 427 aa)
- IleS, Isoleucyl-tRNA synthetase (COG0060; EC 6.1.1.5): PCC7418_RS02735 (WP_015224649.1, 960 aa)
- LeuS, Leucyl-tRNA synthetase (COG0495; EC 6.1.1.4): PCC7418_RS09795 (WP_015226015.1, 854 aa)
- LysU, Lysyl-tRNA synthetase (class II) (COG1190; EC 6.1.1.6): PCC7418_RS13320 (WP_015226708.1, 519 aa)
- MetG, Methionyl-tRNA synthetase (COG0143; EC 6.1.1.10): PCC7418_RS18525 (WP_015227716.1, 534 aa)
- PheS, Phenylalanyl-tRNA synthetase alpha subunit (COG0016; EC 6.1.1.20): PCC7418_RS07400 (WP_015225556.1, 335 aa)
- PheT, Phenylalanyl-tRNA synthetase beta subunit (COG0072; EC 6.1.1.20): PCC7418_RS02205 (WP_015224540.1, 814 aa)
- ProS, Prolyl-tRNA synthetase (COG0442; EC 6.1.1.15): PCC7418_RS09560 (WP_015225971.1, 598 aa)
- SerS, Seryl-tRNA synthetase (COG0172; EC 6.1.1.11): PCC7418_RS18820 (WP_015227772.1, 429 aa)
- TrpS, Tryptophanyl-tRNA synthetase (COG0180; EC 6.1.1.2): PCC7418_RS18410 (WP_015227695.1, 336 aa)
- TyrS, Tyrosyl-tRNA synthetase (COG0162; EC 6.1.1.1): PCC7418_RS14465 (WP_015226931.1, 402 aa)
- ThrS, Threonyl-tRNA synthetase (COG0441; EC 6.1.1.3): PCC7418_RS13410 (WP_216086748.1, 600 aa)
- ValS, Valyl-tRNA synthetase (COG0525; EC 6.1.1.9): PCC7418_RS12240 (WP_015226504.1, 1027 aa)
Not found in this genome: GRS1 (COG0423), LysS (COG1384), SepRS (COG2024)
